Coenzyme A biosynthesis in Pseudolactococcus reticulitermitis

Class: Cofactor biosynthesis. Proteins placed by automatic annotation (unreviewed entries).

Sub-pathway: CoA from (R)-pantothenate
Step 1 of 5: pantothenate kinase (EC 2.7.1.33). Genes: coaA (RsY01_1032, A0A224XBX0)
  (R)-pantothenate + ATP = (R)-4'-phosphopantothenate + ADP + H(+) [RHEA:16373]
Step 4 of 5: pantetheine-phosphate adenylyltransferase (EC 2.7.7.3). Genes: coaD (RsY01_1761, A0A224X6E2)
  (R)-4'-phosphopantetheine + ATP + H(+) = 3'-dephospho-CoA + diphosphate [RHEA:19801]
Step 5 of 5: dephospho-CoA kinase (EC 2.7.1.24). Genes: coaE (RsY01_570, A0A224X659)
  3'-dephospho-CoA + ATP = ADP + CoA + H(+) [RHEA:18245]
